S-adenosylmethioninamine biosynthesis in Cephalopterus ornatus

Class: Amine and polyamine biosynthesis. Proteins placed by automatic annotation (unreviewed entries).

Sub-pathway: S-adenosylmethioninamine from S-adenosyl-L-methionine
Step 1 of 1: adenosylmethionine decarboxylase (EC 4.1.1.50). Genes: Amd1 (CEPORN_R10072, A0A7K5U289)
  S-adenosyl-L-methionine + H(+) = S-adenosyl 3-(methylsulfanyl)propylamine + CO2 [RHEA:15981]
